Organism: Pedobacter terrae. Proteins placed by automatic annotation (unreviewed entries).

Other members. Genes: SAMN05421827_101206 (A0A1G7N490)

Pathway: nitrate reduction (assimilation) (nitrogen metabolism) in Pedobacter terrae.
